One subsystem of EMBL GEMs Salegentibacter salegens ACAM 48, a genome-scale metabolic model of Salegentibacter salegens ACAM 48: 4 reactions and 3 genes.
The model file names no subsystems; reactions are grouped by the subsystem or pathway that their identifiers have in BiGG, VMH, KEGG or MetaCyc, so a group may be only a fragment of its pathway.

1. Dihydrodipicolinate reductase (NADH) reversible, EC 1.3.1.26
   2,3-Dihydrodipicolinate + H+ + NADH <-> NAD+ + 2,3,4,5-Tetrahydrodipicolinate  (cytosol)
   Genes: WP_079733550.1

2. L-2,3,4,5-tetrahydrodipicolinate N2-acetyltransferase, EC 2.3.1.89
   Acetyl-CoA + H2O + 2,3,4,5-Tetrahydrodipicolinate -> CoA + N-Acetyl-L-2-amino-6-oxopimelate  (cytosol)
   Genes: WP_079734884.1

3. E N-acetyl-L,L-diaminopimelate aminotransferase, EC 2.6.1.-
   L-Glutamate + N-Acetyl-L-2-amino-6-oxopimelate <-> 2-Oxoglutarate + N6-Acetyl-LL-2,6-diaminoheptanedioate  (cytosol)
   Genes: WP_079734558.1

4. N-acetyl-L,L-diaminopimelate deacetylase, EC 3.5.1.47
   H2O + N6-Acetyl-LL-2,6-diaminoheptanedioate <-> LL-2,6-Diaminoheptanedioate + Acetate  (cytosol)

Genes: WP_079734558.1, WP_079733550.1, WP_079734884.1

Subsystem: Lysine biosynthesis